Purine salvage in Salimicrobium jeotgali MJ3

Genome GCF_001685435.2 (Bacilli); 4 of 5 orthologous groups present.

- DeoD, Purine-nucleoside phosphorylase (COG0813; EC 2.4.2.1): AAV35_RS04015 (WP_008587336.1, 236 aa)
- XapA, Purine nucleoside phosphorylase (COG0005; EC 2.4.2.1): AAV35_RS05995 (WP_008591303.1, 271 aa)
- Apt, Adenine/guanine phosphoribosyltransferases (COG0503; EC 2.4.2.7): AAV35_RS02920 (WP_008586871.1, 194 aa), AAV35_RS05200 (WP_008588678.1, 171 aa), AAV35_RS13550 (WP_008591372.1, 272 aa)
- HptA, Hypoxanthine-guanine phosphoribosyltransferase (COG0634; EC 2.4.2.8): AAV35_RS13475 (WP_008591399.1, 181 aa)
Not found in this genome: Hpt1 (COG2236)
